Organism: Kalanchoe fedtschenkoi
Source: KfedtschenkoiCyc enzyme list, placed on PMN pathways by enzyme name (computationally predicted pathway/genome database)

Steps:
1. chlorophyllide b + phytyl diphosphate + 2 H+ => chlorophyll b + diphosphate (EC 2.5.1.62)
   no enzyme is linked to this step in the database
   follows step 7
2. chlorophyll b + NAD(P)H => 71-hydroxychlorophyll a + NAD(P)+ (EC 1.1.1.294)
   enzyme: chlorophyll b reductase, encoded by Kaladp0053s0539, Kaladp0048s0689
3. 71-hydroxychlorophyll a + 2 reduced ferredoxin [iron-sulfur] cluster + 2 H+ => chlorophyll a + 2 oxidized ferredoxin [iron-sulfur] cluster + H2O (EC 1.17.7.2)
   enzyme: 71-hydroxychlorophyll a reductase, encoded by Kaladp0082s0156
4. chlorophyll a + diphosphate => chlorophyllide a + phytyl diphosphate + H+ (EC 2.5.1.62)
   enzyme: chlorophyll synthetase, encoded by Kaladp0020s0080
5. chlorophyllide a + dioxygen + NADPH + H+ => 71-hydroxychlorophyllide a + H2O + NADP+ (EC 1.13.12.14)
   enzyme: Chlorophyllide a oxygenase, encoded by Kaladp0040s0577, Kaladp0082s0054
6. 71-hydroxychlorophyllide a + dioxygen + NADPH + H+ => 71-dihydroxychlorophyllide a + H2O + NADP+ (EC 1.13.12.14)
   enzyme: 71-hydroxychlorophyllide a monooxygenase, encoded by Kaladp0040s0577, Kaladp0082s0054
7. 71-dihydroxychlorophyllide a => chlorophyllide b + H2O (spontaneous)

Genes (6): Kaladp0053s0539, Kaladp0048s0689, Kaladp0082s0156, Kaladp0020s0080, Kaladp0040s0577, Kaladp0082s0054

This is the pathway chlorophyll cycle

Identifier: PWY-5068
Synonyms: chlorophyll b biosynthesis
Pathway class: Chlorophyll a Biosynthesis
Linked pathways: chlorophyll a -> chlorophyll a degradation I; phytyl diphosphate -> phytyl diphosphate biosynthesis; chlorophyllide a -> 3,8-divinyl-chlorophyllide a biosynthesis I (aerobic, light-dependent)
Evidence in the reference record: computational
References: PMID 9770552

Summary (from the reference record of this pathway):
General Information: Chlorophyll a (Chla) and chlorophyll b (Chlb) are the light harvesting pigments that function to capture photons and transfer them to the reaction centers. Chla and Chlb share the same structure except for the side chain at C-7 which is a methyl group in Chla and a formyl group in Chlb. Whereas the biosynthesis of Chla has been widely reported (see chlorophyll a biosynthesis I and chlorophyll a biosynthesis II), that of Chlb has been more elusive. Although it has long been known that Chla appears before Chlb when chlorophyll synthesis begins, little was known of the formation of the formyl group of Chlb. The discovery of the chlorophyllide a oxidase (CAO) showed that this enzyme was sufficient for the transition of a- to b-type chlorophyll pigments [PMID 10758481, 10468639]. The subsequent reduction of Chlb, back to Chla (and its hydrolysis to chlorophyllide a) suggested the existence of a cyclic pathway for chlorophylls interconversion [PMID 8576141, 16228557].
